Glycerol degradation via glycerol kinase pathway in Herpetotheres cachinnans

Class: Polyol metabolism. Proteins placed by automatic annotation (unreviewed entries).

Other members. Genes: Gk_0 (HERCAC_R14735, A0A7L0G6X0), Gk_1 (HERCAC_R13875, A0A7L0G9G8)
